Fructose and mannose metabolism - Paraperibacillus esterisolvens
KEGG pathway pest00051
Organism: Paraperibacillus esterisolvens (Prokaryotes > Bacteria > Bacilli > Paraperibacillus)
Derived from the reference map by orthology, which does not show that the pathway is active here.
Only part of this genome's gene assignments is listed here.
Class: Metabolism > Carbohydrate metabolism

[Reactions]
* D-Fructose 6-phosphate <=> D-Mannose 6-phosphate. D-Mannose 6-phosphate <=> D-Fructose 6-phosphate (R00772, EC 5.3.1.8). Catalysed by mannose-6-phosphate isomerase: manA (V1501_10250).
* D-Fructose => D-Fructose 6-phosphate. ATP + D-Fructose <=> ADP + D-Fructose 6-phosphate (R00760, EC 2.7.1.4). Catalysed by fructokinase: V1501_02645.
* D-Fructose 6-phosphate => D-Fructose 1,6-bisphosphate. ATP + D-Fructose 6-phosphate <=> ADP + D-Fructose 1,6-bisphosphate (R00756, EC 2.7.1.11). Catalysed by 6-phosphofructokinase 1: pfkA (V1501_16335).
* D-Fructose 1,6-bisphosphate => D-Fructose 6-phosphate. D-Fructose 1,6-bisphosphate + H2O <=> D-Fructose 6-phosphate + Orthophosphate (R00762, EC 3.1.3.11). Catalysed by fructose-1,6-bisphosphatase II: glpX (V1501_20480).
* D-Glyceraldehyde 3-phosphate <=> Glycerone phosphate (R01015, EC 5.3.1.1). Catalysed by triosephosphate isomerase (TIM): tpiA (V1501_18315).
* D-Fructose 1-phosphate => D-Fructose 1,6-bisphosphate. ATP + D-Fructose 1-phosphate <=> ADP + D-Fructose 1,6-bisphosphate (R13203, EC 2.7.1.56). Catalysed by 1-phosphofructokinase: pfkB (V1501_12100).
* D-Fructose => D-Fructose 1-phosphate. Protein N(pi)-phospho-L-histidine + D-Fructose <=> Protein histidine + D-Fructose 1-phosphate (R03232, EC 2.7.1.202). Catalysed by fructose PTS system EIIBC or EIIC component: V1501_12095.
* D-Allose 6-phosphate <=> D-Allulose 6-phosphate (R09030, EC 5.3.1.6). Catalysed by ribose 5-phosphate isomerase B: rpiB (V1501_20415).
